Pathway: Polyketide sugar unit biosynthesis - Cupriavidus pinatubonensis JMP134
KEGG pathway reu00523
Organism: Cupriavidus pinatubonensis JMP134 (Prokaryotes > Bacteria > Betaproteobacteria > Cupriavidus)
Projected from a reference pathway through KEGG orthologs, so not all of it need apply to this organism.
Class: Metabolism > Metabolism of terpenoids and polyketides

dTDP-L-Rha biosynthesis, Glc-1P => dTDP-L-Rha (module M00793, complete in this genome)
Step 1: D-Glucose 1-phosphate => dTDP-glucose. dTTP + D-Glucose 1-phosphate <=> Diphosphate + dTDP-glucose (R02328, EC 2.7.7.24). Catalysed by glucose-1-phosphate thymidylyltransferase: Reut_A0714.
Step 2: dTDP-glucose => dTDP-4-oxo-6-deoxy-D-glucose. dTDP-glucose <=> dTDP-4-oxo-6-deoxy-D-glucose + H2O (R06513, EC 4.2.1.46). Catalysed by dTDP-glucose 4,6-dehydratase: Reut_A0712.
Step 3: dTDP-4-oxo-6-deoxy-D-glucose <=> dTDP-4-dehydro-beta-L-rhamnose (R06514, EC 5.1.3.13). Catalysed by dTDP-4-dehydrorhamnose 3,5-epimerase: Reut_A0715.
Step 4: dTDP-4-dehydro-beta-L-rhamnose => dTDP-L-rhamnose. dTDP-L-rhamnose + NADP+ <=> dTDP-4-dehydro-beta-L-rhamnose + NADPH + H+ (R02777, EC 1.1.1.133). Catalysed by dTDP-4-dehydrorhamnose reductase: Reut_A0713.

Compounds on the reference map, across all species
D-Glucose 1-phosphate; dTDP-4-dehydro-beta-L-rhamnose; dTDP-glucose; dTDP-6-deoxy-beta-L-talose; dTDP-L-rhamnose; dTDP-4-amino-4,6-dideoxy-D-glucose; dTDP-D-glucuronate; dTDP-3,4-dioxo-2,6-dideoxy-D-glucose; dTDP-D-fucose; dTDP-4-dimethylamino-4,6-dideoxy-5-C-methyl-D-allose; dTDP-4-oxo-5-C-methyl-L-rhamnose; dTDP-4-amino-4,6-dideoxy-5-C-methyl-D-allose; dTDP-4-oxo-6-deoxy-D-glucose; dTDP-3-oxo-6-deoxy-D-glucose; dTDP-3-oxo-4,6-dideoxy-D-glucose; dTDP-3-amino-3,4,6-trideoxy-D-glucose; dTDP-D-desosamine; dTDP-6-deoxy-D-allose; dTDP-3-methyl-4-oxo-2,6-dideoxy-L-allose; dTDP-L-mycarose; Maltol; dTDP-L-megosamine; dTDP-L-olivose; dTDP-L-oleandrose; dTDP-4-oxo-2,6-dideoxy-D-glucose; dTDP-3-amino-3,6-dideoxy-D-glucose; dTDP-4-oxo-6-deoxy-D-allose; dTDP-4-oxo-2,6-dideoxy-L-mannose; dTDP-4-oxo-2,6-dideoxy-D-allose; dTDP-D-mycaminose; dTDP-3-amino-2,3,6-trideoxy-4-keto-D-glucose; dTDP-5-dimethyl-L-lyxose; dTDP-3-oxo-2,6-dideoxy-D-glucose; dTDP-2,6-dideoxy-D-kanosamine; dTDP-D-angolosamine; dTDP-4-oxo-2,3,6-trideoxy-D-glucose; dTDP-4-amino-2,3,4,6-tetradeoxy-D-glucose; dTDP-D-forosamine; dTDP-3-methyl-4-oxo-2,6-dideoxy-D-glucose; dTDP-3-amino-3,6-dideoxy-alpha-D-galactopyranose; dTDP-3-dimethylamino-3,6-dideoxy-alpha-D-galactopyranose; dTDP-3-dehydro-6-deoxy-alpha-D-galactopyranose; dTDP-3-acetamido-3,6-dideoxy-alpha-D-galactopyranose; dTDP-alpha-D-fucofuranose; dTDP-3-O-methyl-4-oxo-2,6-dideoxy-L-mannose; dTDP-3-N,N-dimethylamino-2,3,6-trideoxy-4-keto-D-glucose; dTDP-3-N,N-dimethylamino-4-oxo-2,3,6-trideoxy-L-allose; dTDP-4-hydroxyamino-4,6-dideoxy-alpha-D-glucose; dTDP-4-deoxy-4-thio-alpha-D-digitoxose; dTDP-3-O-methyl-beta-L-rhamnose; dTDP-4-oxo-alpha-D-xylose; dTDP-4-oxo-2-deoxy-alpha-D-pentos-2-ene; dTDP-4-oxo-2-deoxy-beta-L-xylose; dTDP-4-amino-2,4-dideoxy-beta-L-xylose; dTDP-4-methylamino-2,4-dideoxy-beta-L-xylose; dTDP-4-ethylamino-3-O-methyl-2,4-dideoxy-L-threo-pentopyranose; dTDP-3-methyl-4-oxo-alpha-D-ribopyranose; dTDP-madurosamine

Modules complete in this genome
dTDP-L-Rha biosynthesis, Glc-1P => dTDP-L-Rha (M00793)

Related pathways
Novobiocin biosynthesis; Amino sugar and nucleotide sugar metabolism; Streptomycin biosynthesis
